glutathione-peroxide redox reactions in Undaria pinnatifida
Subsystem of 16bestgem Undaria pinnatifida, a genome-scale metabolic model of Undaria pinnatifida. It holds 3 reactions and 22 genes.

- 2 glutathione + a hydroperoxy-fatty-acyl-[lipid] => glutathione disulfide + a hydroxy-fatty-acyl-[lipid] + H2O in the cytosol. PHGPX, encoded by UNPIN2712CG0020 and UNPIN0023CG0130.
- glutathione disulfide + NADPH + H+ => 2 glutathione + NADP+ in the cytosol. glutathione:NADP+ oxidoreductase, encoded by UNPIN0185CG0100.
- 2 glutathione + hydrogen peroxide => glutathione disulfide + 2 H2O in the cytosol. Glutathione:hydrogen-peroxide oxidoreductase, encoded by (UNPIN0071CG0200) or (UNPIN0455CG0130) or (UNPIN2712CG0020 and UNPIN0023CG0130) or (UNPIN0069CG0060 and UNPIN0069CG0070) or (UNPIN0069CG0060) or (UNPIN0011CG0380) or (UNPIN0071CG0190 and UNPIN0071CG0200) or (UNPIN0312CG0060) or (UNPIN0312CG0060 and UNPIN2712CG0020 and UNPIN0023CG0130) or (UNPIN0014CG0270) or (UNPIN0068CG0420) or (UNPIN0318CG0180) or (UNPIN0333CG0040 and UNPIN0333CG0090 and UNPIN1399CG0020) or (UNPIN0052CG0360) or (UNPIN0922CG0020) or (UNPIN0131CG0260) or (UNPIN0128CG0230) or (UNPIN0061CG0060) or (UNPIN1833CG0010).